# Coenzyme metabolism > thiamine pyrophosphate biosynthesis > hydroxymethylpyrimidine diphosphate biosynthesis > bifunctional hydroxymethylpyrimidine kinase and thiamine-phosphate diphosphorylase (Th1)

Organism: Marchantia polymorpha
Source: MapMan bin assignment (PLAZA 5.0)

Genes assigned to this bin (1):
- Mapoly0071s0067

Identifier: 7.2.1.2
Parent bin: Coenzyme metabolism > thiamine pyrophosphate biosynthesis > hydroxymethylpyrimidine diphosphate biosynthesis
